# Nutrient uptake > nitrogen assimilation > nitrate uptake system > nitrate-CPK-NLP signalling network > nitrate response regulator kinase (CPK10/30)

Organism: Capsicum annuum
Source: MapMan bin assignment (PLAZA 5.0)

Genes assigned to this bin (1):
- CAN.G999.29

Identifier: 25.1.2.4.1
Parent bin: Nutrient uptake > nitrogen assimilation > nitrate uptake system > nitrate-CPK-NLP signalling network
